# Secondary metabolism > terpenoids > carotenoid biosynthesis > xanthophylls > zeaxanthin epoxidase (ZEP)

Organism: Triticum aestivum
Source: MapMan bin assignment (PLAZA 5.0)

Genes assigned to this bin (3):
- LOC123045605 (zeaxanthin epoxidase, chloroplastic)
- LOC123053443 (zeaxanthin epoxidase, chloroplastic)
- LOC542878 (zeaxanthin epoxidase, chloroplastic)

Identifier: 9.1.6.2.3
Parent bin: Secondary metabolism > terpenoids > carotenoid biosynthesis > xanthophylls
